One subsystem of EMBL GEMs Rhizobium undicola ORS 992 ATCC 700741, a genome-scale metabolic model of Rhizobium undicola ORS 992 ATCC 700741: 8 reactions and 10 genes.
The model file names no subsystems; reactions are grouped by the subsystem or pathway that their identifiers have in BiGG, VMH, KEGG or MetaCyc, so a group may be only a fragment of its pathway.

1. Alanine racemase, EC 5.1.1.1
   L-Alanine <=> D-Alanine  (cytosol)
   Genes: WP_027486062.1

2. L-alanine transaminase, EC 2.6.1.2
   2-Oxoglutarate + L-Alanine <=> L-Glutamate + Pyruvate  (cytosol)
   Genes: WP_027486736.1 or WP_027488501.1

3. Aspartate transaminase, EC 2.6.1.1
   2-Oxoglutarate + L-Aspartate <=> L-Glutamate + Oxaloacetate  (cytosol)
   Genes: WP_027486235.1 or WP_027486736.1 or WP_027488322.1 or WP_027488708.1

4. L-asparaginase, EC 3.5.1.38
   L-Asparagine + H2O => L-Aspartate + Ammonium  (periplasm)

5. L-asparaginase, EC 3.5.1.38
   L-Asparagine + H2O => L-Aspartate + Ammonium  (cytosol)
   Genes: WP_084268362.1

6. Asparagine synthase (glutamine-hydrolysing), EC 6.3.5.4
   L-Aspartate + ATP + L-Glutamine + H2O => AMP + L-Asparagine + L-Glutamate + H+ + Diphosphate  (cytosol)
   Genes: WP_084268585.1

7. L-aspartate oxidase, EC 1.4.3.2
   L-Aspartate + H2O + O2 => Hydrogen peroxide + Ammonium + Oxaloacetate  (cytosol)
   Genes: WP_027486317.1

8. L-aspartase, EC 4.3.1.1
   L-Aspartate => Fumarate + Ammonium  (cytosol)
   Genes: WP_027487538.1

Genes: WP_027486062.1, WP_027486736.1, WP_027488501.1, WP_084268362.1, WP_084268585.1, WP_027486317.1, WP_027487538.1, WP_027486235.1, WP_027488322.1, WP_027488708.1

Subsystem: Alanine and Aspartate Metabolism